16bestgem Pylaiella littoralis: glyoxylate assimilation
Organism: Pylaiella littoralis
3 reactions and 27 genes.

1. Carbonic acid hydro-lyase
   hydrogencarbonate + H+ ⇌ CO2 + H2O  (cytosol)
   Genes: (P_littoralis_Contig884_31_1 and P_littoralis_Contig278_21_1 and P_littoralis_Contig278_8_3) or (P_littoralis_Contig471_10_2) or (P_littoralis_Contig215_38_3) or (P_littoralis_Contig33_104_1) or (P_littoralis_Contig35_188_4) or (P_littoralis_Contig1055_1_1 and P_littoralis_Contig1055_8_3 and P_littoralis_Contig210_41_2) or (P_littoralis_Contig1055_8_3 and P_littoralis_Contig210_41_2 and P_littoralis_Contig884_31_1 and P_littoralis_Contig278_21_1 and P_littoralis_Contig1055_1_1 and P_littoralis_Contig278_8_3) or (P_littoralis_Contig35_188_4 and P_littoralis_Contig471_10_2) or (P_littoralis_Contig189_27_1) or (P_littoralis_Contig161_79_1)

2. biotin carboxylase
   hydrogencarbonate + a [biotin carboxyl-carrier-protein dimer]-N6-biotinyl-L-lysine + ATP → phosphate + a [carboxyl-carrier protein dimer]-N6-carboxybiotinyl-L-lysine + ADP + H+  (cytosol)
   Genes: (P_littoralis_Contig173_61_1) or (P_littoralis_Contig218_88_1) or (P_littoralis_Contig297_63_5 and P_littoralis_Contig288_76_2) or (P_littoralis_Contig288_76_2) or (P_littoralis_Contig67_35_5) or (P_littoralis_Contig297_63_5) or (P_littoralis_Contig2_106_1) or (P_littoralis_Contig33_86_2) or (P_littoralis_Contig182_105_7) or (P_littoralis_Contig333_9_1)

3. RXN0-5055
   acetyl-CoA + a [carboxyl-carrier protein dimer]-N6-carboxybiotinyl-L-lysine → malonyl-CoA + a [biotin carboxyl-carrier-protein dimer]-N6-biotinyl-L-lysine  (cytosol)
   Genes: (P_littoralis_Contig768_24_12) or (P_littoralis_Contig297_63_5) or (P_littoralis_Contig218_88_1) or (P_littoralis_Contig288_76_2) or (P_littoralis_Contig65_62_3) or (P_littoralis_Contig173_61_1) or (P_littoralis_Contig1583_1_1) or (P_littoralis_Contig297_63_5 and P_littoralis_Contig288_76_2) or (P_littoralis_Contig535_15_1) or (P_littoralis_Contig613_35_2) or (P_littoralis_Contig372_25_11)